Photosynthesis > photophosphorylation > photosystem II > assembly > assembly factor (LPA2)
Vaccinium macrocarpon, MapMan bin assignment (PLAZA 5.0)

Identifier: 1.1.1.3.2
Parent bin: Photosynthesis > photophosphorylation > photosystem II > assembly

Genes assigned to this bin (1):
- vmacro09892
